L-histidine biosynthesis in Neisseria shayeganii 871

Class: Amino-acid biosynthesis. Proteins placed by automatic annotation (unreviewed entries).

Sub-pathway: L-histidine from 5-phospho-alpha-D-ribose 1-diphosphate
Step 1 of 9: ATP phosphoribosyltransferase (EC 2.4.2.17). Genes: hisG (HMPREF9371_1908, G4CJW8)
  1-(5-phospho-beta-D-ribosyl)-ATP + diphosphate = 5-phospho-alpha-D-ribose 1-diphosphate + ATP [RHEA:18473]
Step 2 of 9: phosphoribosyl-ATP diphosphatase (EC 3.6.1.31). Genes: hisE (HMPREF9371_1985, G4CK45)
  1-(5-phospho-beta-D-ribosyl)-ATP + H2O = 1-(5-phospho-beta-D-ribosyl)-5'-AMP + diphosphate + H(+) [RHEA:22828]
Step 3 of 9: phosphoribosyl-AMP cyclohydrolase (EC 3.5.4.19); phosphoribosyl-ATP diphosphatase (EC 3.6.1.31). Genes: hisI (HMPREF9371_1986, G4CK46)
  1-(5-phospho-beta-D-ribosyl)-5'-AMP + H2O = 1-(5-phospho-beta-D-ribosyl)-5-[(5-phospho-beta-D-ribosylamino)methylideneamino]imidazole-4-carboxamide [RHEA:20049]
  1-(5-phospho-beta-D-ribosyl)-ATP + H2O = 1-(5-phospho-beta-D-ribosyl)-5'-AMP + diphosphate + H(+) [RHEA:22828]
Step 4 of 9: 1-(5-phosphoribosyl)-5-[(5-phosphoribosylamino)methylideneamino]imidazole-4-carboxamide isomerase (EC 5.3.1.16). Genes: hisA (HMPREF9371_1631, G4CJ42)
  1-(5-phospho-beta-D-ribosyl)-5-[(5-phospho-beta-D-ribosylamino)methylideneamino]imidazole-4-carboxamide = 5-[(5-phospho-1-deoxy-D-ribulos-1-ylimino)methylamino]-1-(5-phospho-beta-D-ribosyl)imidazole-4-carboxamide [RHEA:15469]
Step 5 of 9: imidazole glycerol-phosphate synthase (EC 4.3.2.10). Genes: hisF (HMPREF9371_1629, G4CJ40)
  5-[(5-phospho-1-deoxy-D-ribulos-1-ylimino)methylamino]-1-(5-phospho-beta-D-ribosyl)imidazole-4-carboxamide + L-glutamine = D-erythro-1-(imidazol-4-yl)glycerol 3-phosphate + 5-amino-1-(5-phospho-beta-D-ribosyl)imidazole-4-carboxamide + L-glutamate + H(+) [RHEA:24793]
Step 5 of 9: imidazole glycerol-phosphate synthase (EC 4.3.2.10); glutaminase (EC 3.5.1.2). Genes: hisH (HMPREF9371_1632, G4CJ43)
  5-[(5-phospho-1-deoxy-D-ribulos-1-ylimino)methylamino]-1-(5-phospho-beta-D-ribosyl)imidazole-4-carboxamide + L-glutamine = D-erythro-1-(imidazol-4-yl)glycerol 3-phosphate + 5-amino-1-(5-phospho-beta-D-ribosyl)imidazole-4-carboxamide + L-glutamate + H(+) [RHEA:24793]
  L-glutamine + H2O = L-glutamate + NH4(+) [RHEA:15889]
Step 6 of 9: imidazoleglycerol-phosphate dehydratase (EC 4.2.1.19). Genes: hisB (HMPREF9371_1585, G4CIZ6)
  D-erythro-1-(imidazol-4-yl)glycerol 3-phosphate = 3-(imidazol-4-yl)-2-oxopropyl phosphate + H2O [RHEA:11040]
Step 7 of 9: histidinol-phosphate transaminase (EC 2.6.1.9). Genes: hisC (HMPREF9371_1068, G4CHH9)
  L-histidinol phosphate + 2-oxoglutarate = 3-(imidazol-4-yl)-2-oxopropyl phosphate + L-glutamate [RHEA:23744]
Step 9 of 9: histidinol dehydrogenase (EC 1.1.1.23). Genes: hisD (HMPREF9371_1912, G4CJX2)
  L-histidinol + 2 NAD(+) + H2O = L-histidine + 2 NADH + 3 H(+) [RHEA:20641]

Not placed at a step:
Other members. Genes: hisZ (HMPREF9371_0243, G4CF54)
